Pathway: Folate transport and metabolism - Mycobacteroides salmoniphilum
KEGG pathway msal04981
Organism: Mycobacteroides salmoniphilum (Prokaryotes > Bacteria > Actinomycetota > Mycobacteroides)
Projected from a reference pathway through KEGG orthologs, so not all of it need apply to this organism.
Class: Organismal Systems > Digestive system

[Genes]
  DSM43276_00960: 5-formyltetrahydrofolate cyclo-ligase family protein [K01934; EC 6.3.3.2]
  folA (DSM43276_02878): Dihydrofolate reductase [K00287; EC 1.5.1.3]
  glyA (DSM43276_01098): Serine hydroxymethyltransferase [K00600; EC 2.1.2.1]
  thyA (DSM43276_02879): Thymidylate synthase [K00560; EC 2.1.1.45]
  metH (DSM43276_01843): Methionine synthase [K00548; EC 2.1.1.13]
